DTTP biosynthesis in Staphylococcus massiliensis S46

Class: Pyrimidine metabolism. Proteins placed by automatic annotation (unreviewed entries).

Member: thymidylate synthase (EC 2.1.1.45). Genes: thyA (C273_07327, K9B124)
  dUMP + (6R)-5,10-methylene-5,6,7,8-tetrahydrofolate = 7,8-dihydrofolate + dTMP [RHEA:12104]
